Cell cycle organisation > cell cycle control > regulation > regulatory kinase (WEE1)
Medicago truncatula, MapMan bin assignment (PLAZA 5.0)

Identifier: 13.1.2.4
Parent bin: Cell cycle organisation > cell cycle control > regulation

Genes assigned to this bin (1):
- Medtr7g108500
